# Phenylalanine metabolism - Providencia lanzhouensis
KEGG pathway plaz00360
Organism: Providencia lanzhouensis (Prokaryotes > Bacteria > Enterobacteria > Providencia)
Derived from the reference map by orthology, which does not show that the pathway is active here.
Class: Metabolism > Amino acid metabolism

[Phenylacetate degradation, phenylaxetate => acetyl-CoA/succinyl-CoA (module M00878, complete in this genome)]
1. Phenylacetic acid => Phenylacetyl-CoA. ATP + Phenylacetic acid + CoA <=> AMP + Diphosphate + Phenylacetyl-CoA (R02539, EC 6.2.1.30). Catalysed by phenylacetate-CoA ligase: paaK (ACIH2S_00970).
2. Phenylacetyl-CoA => 2-(1,2-Epoxy-1,2-dihydrophenyl)acetyl-CoA. Phenylacetyl-CoA + Oxygen + NADPH + H+ <=> 2-(1,2-Epoxy-1,2-dihydrophenyl)acetyl-CoA + H2O + NADP+ (R09838, EC 1.14.13.149). Catalysed by ring-1,2-phenylacetyl-CoA epoxidase subunit PaaA: paaA (ACIH2S_01020); ring-1,2-phenylacetyl-CoA epoxidase subunit PaaB: paaB (ACIH2S_01015); ring-1,2-phenylacetyl-CoA epoxidase subunit PaaC: paaC (ACIH2S_01010); ring-1,2-phenylacetyl-CoA epoxidase subunit PaaD: paaD (ACIH2S_01005); ring-1,2-phenylacetyl-CoA epoxidase subunit PaaE: paaE (ACIH2S_01000).
3. 2-(1,2-Epoxy-1,2-dihydrophenyl)acetyl-CoA <=> 2-Oxepin-2(3H)-ylideneacetyl-CoA (R09837, EC 5.3.3.18). Catalysed by 2-(1,2-epoxy-1,2-dihydrophenyl)acetyl-CoA isomerase: paaG (ACIH2S_00990).
4. 2-Oxepin-2(3H)-ylideneacetyl-CoA => 3-Oxo-5,6-dehydrosuberyl-CoA semialdehyde. 2-Oxepin-2(3H)-ylideneacetyl-CoA + H2O <=> 3-Oxo-5,6-dehydrosuberyl-CoA semialdehyde (R09836, EC 3.3.2.12). Catalysed by oxepin-CoA hydrolase / 3-oxo-5,6-dehydrosuberyl-CoA semialdehyde dehydrogenase: paaZ (ACIH2S_01025).
5. 3-Oxo-5,6-dehydrosuberyl-CoA semialdehyde => 3-Oxo-5,6-dehydrosuberyl-CoA. 3-Oxo-5,6-dehydrosuberyl-CoA semialdehyde + NADP+ + H2O <=> 3-Oxo-5,6-dehydrosuberyl-CoA + NADPH + H+ (R09820, EC 1.2.1.91). Catalysed by oxepin-CoA hydrolase / 3-oxo-5,6-dehydrosuberyl-CoA semialdehyde dehydrogenase: paaZ.
6. 3-Oxo-5,6-dehydrosuberyl-CoA => 5-Carboxy-2-pentenoyl-CoA. 3-Oxo-5,6-dehydrosuberyl-CoA + CoA <=> 5-Carboxy-2-pentenoyl-CoA + Acetyl-CoA (R09839, EC 2.3.1.223). Catalysed by 3-oxo-5,6-didehydrosuberyl-CoA/3-oxoadipyl-CoA thiolase: pcaF (ACIH2S_00975); 2-(1,2-epoxy-1,2-dihydrophenyl)acetyl-CoA isomerase: paaG.
7. 5-Carboxy-2-pentenoyl-CoA => (3S)-3-Hydroxyadipyl-CoA. 5-Carboxy-2-pentenoyl-CoA + H2O <=> (3S)-3-Hydroxyadipyl-CoA (R06942, EC 4.2.1.17). Catalysed by enoyl-CoA hydratase: paaF (ACIH2S_00995).
8. (3S)-3-Hydroxyadipyl-CoA => 3-Oxoadipyl-CoA. (3S)-3-Hydroxyadipyl-CoA + NAD+ <=> 3-Oxoadipyl-CoA + NADH + H+ (R06941, EC 1.1.1.157). Catalysed by 3-hydroxybutyryl-CoA dehydrogenase: ACIH2S_00985.
9. 3-Oxoadipyl-CoA => Succinyl-CoA. Succinyl-CoA + Acetyl-CoA <=> CoA + 3-Oxoadipyl-CoA (R00829, EC 2.3.1.174). Catalysed by 3-oxo-5,6-didehydrosuberyl-CoA/3-oxoadipyl-CoA thiolase: pcaF.

[Further reactions]
  Phenylacetyl-CoA => Phenylacetic acid. Phenylacetyl-CoA + H2O <=> Phenylacetic acid + CoA (R09840, EC 3.1.2.-). Catalysed by acyl-CoA thioesterase: paaI (ACIH2S_00980).
  Phenylpyruvate <=> L-Phenylalanine. L-Phenylalanine + 2-Oxoglutarate <=> Phenylpyruvate + L-Glutamate (R00694, EC 2.6.1.1, 2.6.1.57, 2.6.1.9). Catalysed by aspartate aminotransferase: ACIH2S_06540; histidinol-phosphate aminotransferase: hisC (ACIH2S_05855), ACIH2S_10880; aromatic-amino-acid transaminase: ACIH2S_02565.
  D-Phenylalanine => Phenylpyruvate. D-Phenylalanine + H2O + Quinone <=> Phenylpyruvate + Ammonia + Hydroquinone (R01374, EC 1.4.5.1). Catalysed by D-amino-acid dehydrogenase: ACIH2S_10120, ACIH2S_15060.
  Phenylacetaldehyde <=> Phenylacetic acid. Phenylacetaldehyde + NAD+ + H2O <=> Phenylacetic acid + NADH + H+ (R02536, EC 1.2.1.39). Catalysed by phenylacetaldehyde dehydrogenase: ACIH2S_02835.
  L-Phenylalanine => N-Acetyl-L-phenylalanine. Acetyl-CoA + L-Phenylalanine <=> CoA + N-Acetyl-L-phenylalanine (R00693, EC 2.3.1.53). Catalysed by L-phenylalanine/L-methionine N-acetyltransferase: ACIH2S_03430.

[Modules complete in this genome]
  Phenylacetate degradation, phenylaxetate => acetyl-CoA/succinyl-CoA (M00878)
